Organism: Dysgonomonas gadei ATCC BAA-286
Category: Metabolite Pathway / Metabolic
Propagated by homology from SMP0002100

## Description
Trehalose is a disaccharide made of two glucose molecules that can be used as a store of energy, as well as water retention and protection from freezing at low temperatures. In this pathway, glucose-6-phosphate from the galactose metabolism pathway combines with uridine diphosphate glucose to form alpha,alpha-trehalose 6-phosphate, as well as uridine 5’-diphosphate and a hydrogen ion as byroducts in a reaction catalyzed by alpha,alpha-trehalose-phosphate synthase [UDP-forming]. Following this, alpha,alpha-trehalose 6-phosphate is converted to alpha,alpha-trehalose following the hydrolytic cleavage of its phosphate group by trehalose-phosphate phosphatase. Alpha,alpha-trehalose can then function as energy stores until it is broken down as a part of the trehalose degradation pathway when needed.

## Genes in the diagram
HMPREF9455_00381

## Compounds and other labels in the diagram
Glucose 6-phosphate; Hydrogen Ion; Magnesium; Phosphate; Trehalose; Uridine 5'-diphosphate; Uridine diphosphate glucose; Water; α,α-trehalose; α,α-Trehalose 6-phosphate

Pathway: Trehalose Biosynthesis I (SMP0490360, PW514384)